# Oxidative phosphorylation - Streptomyces caniscabiei
KEGG pathway scae00190
Organism: Streptomyces caniscabiei (Prokaryotes > Bacteria > Actinomycetota > Streptomyces)
Projected from a reference pathway through KEGG orthologs, so not all of it need apply to this organism.
Class: Metabolism > Energy metabolism

Reactions:
- Succinate + Quinone => Fumarate + Hydroquinone. Quinone + Succinate <=> Hydroquinone + Fumarate (R02164, EC 1.3.5.1). Catalysed by succinate dehydrogenase flavoprotein subunit: IHE65_14820, sdhA (IHE65_16635), IHE65_04975; succinate dehydrogenase iron-sulfur subunit: IHE65_14825, IHE65_16640, IHE65_04970; succinate dehydrogenase cytochrome b subunit: sdhC (IHE65_16625), IHE65_04980; succinate dehydrogenase membrane anchor subunit: IHE65_16630.
- Ubiquinone + NADH + H+ => Ubiquinol + NAD+. Ubiquinone + NADH + H+ + 4 H+ <=> Ubiquinol + NAD+ + 4 H+ (R11945, EC 7.1.1.2). Catalysed by NADH-quinone oxidoreductase subunit A: IHE65_17800, IHE65_18185; NADH-quinone oxidoreductase subunit B: IHE65_17795, IHE65_18180; NADH-quinone oxidoreductase subunit C: IHE65_18175; NADH-quinone oxidoreductase subunit D: IHE65_18170, IHE65_18990; NADH-quinone oxidoreductase subunit E: nuoE (IHE65_18165); NADH-quinone oxidoreductase subunit F: nuoF (IHE65_18160), IHE65_06820; NADH-quinone oxidoreductase subunit G: IHE65_18155; NADH-quinone oxidoreductase subunit H: IHE65_17785, nuoH (IHE65_18150); NADH-quinone oxidoreductase subunit I: IHE65_17780, nuoI (IHE65_18145); NADH-quinone oxidoreductase subunit J: IHE65_17775, IHE65_18140; NADH-quinone oxidoreductase subunit K: nuoK (IHE65_17770), nuoK (IHE65_18135); NADH-quinone oxidoreductase subunit L: IHE65_17765, nuoL (IHE65_18130); NADH-quinone oxidoreductase subunit M: IHE65_17760, IHE65_18125; NADH-quinone oxidoreductase subunit N: IHE65_17755, nuoN (IHE65_18120).

Other genes on the map:
- IHE65_26825: NAD(P)/FAD-dependent oxidoreductase [K03885; EC 1.6.5.9]
- IHE65_37760: FAD-dependent oxidoreductase [K03885; EC 1.6.5.9]
- IHE65_23925: NAD(P)/FAD-dependent oxidoreductase [K03885; EC 1.6.5.9]
- IHE65_20640: FAD-dependent oxidoreductase [K03885; EC 1.6.5.9]
- IHE65_07855: NAD(P)/FAD-dependent oxidoreductase [K03885; EC 1.6.5.9]
- IHE65_33030: Rieske 2Fe-2S domain-containing protein [K03890; EC 7.1.1.8]
- IHE65_33035: cytochrome bc complex cytochrome b subunit [K03891; EC 7.1.1.8]
- IHE65_33025: c-type cytochrome [K03889; EC 7.1.1.8]
- IHE65_34375: heme o synthase [K02257; EC 2.5.1.141]
- IHE65_33005: cytochrome c oxidase subunit 4 [K27109; EC 7.1.1.9]
- IHE65_33020: heme-copper oxidase subunit III [K02276; EC 7.1.1.9]
- ctaD (IHE65_33000): cytochrome c oxidase subunit I [K02274; EC 7.1.1.9]
- ctaD (IHE65_35505): cytochrome c oxidase subunit I [K02274; EC 7.1.1.9]
- coxB (IHE65_32995): cytochrome c oxidase subunit II [K02275; EC 7.1.1.9]
- IHE65_01710: cytochrome c oxidase subunit II [K02275; EC 7.1.1.9]
- IHE65_34395: COX15/CtaA family protein [K02259; EC 1.17.99.9]
- IHE65_22860: cytochrome ubiquinol oxidase subunit I [K00425; EC 7.1.1.7]
- cydB (IHE65_22865): cytochrome d ubiquinol oxidase subunit II [K00426; EC 7.1.1.7]
- atpA (IHE65_13520): F0F1 ATP synthase subunit alpha [K02111; EC 7.1.2.2, 7.2.2.1]
- atpD (IHE65_13510): F0F1 ATP synthase subunit beta [K02112; EC 7.1.2.2, 7.2.2.1]
- IHE65_13515: F0F1 ATP synthase subunit gamma [K02115]
- IHE65_13525: F0F1 ATP synthase subunit delta [K02113]
- IHE65_13505: F0F1 ATP synthase subunit epsilon [K02114]
- atpB (IHE65_13540): F0F1 ATP synthase subunit A [K02108]
- IHE65_13530: F0F1 ATP synthase subunit B [K02109]
- IHE65_05845: hypothetical protein [K02109]
- IHE65_13535: F0F1 ATP synthase subunit C [K02110]
- IHE65_19075: inorganic diphosphatase [K01507; EC 3.6.1.1]
- IHE65_24115: RNA degradosome polyphosphate kinase [K00937; EC 2.7.4.1]
- ppk2 (IHE65_01925): polyphosphate kinase 2 [K22468; EC 2.7.4.34]

Modules complete in this genome:
- NADH:quinone oxidoreductase, prokaryotes (M00144)
- Succinate dehydrogenase, prokaryotes (M00149)
- Cytochrome bc1 complex respiratory unit (M00151)
- Cytochrome c oxidase, prokaryotes (M00155)
- F-type ATPase, prokaryotes and chloroplasts (M00157)
